Chondroitin sulfate biosynthesis in Fragilariopsis cylindrus CCMP1102

Class: Glycan metabolism. Proteins placed by automatic annotation (unreviewed entries).

Member: protein xylosyltransferase (EC 2.4.2.26). Genes: FRACYDRAFT_271170 (A0A1E7EVZ1), FRACYDRAFT_163496 (A0A1E7FBY1)
  L-seryl-[protein] + UDP-alpha-D-xylose = 3-O-(beta-D-xylosyl)-L-seryl-[protein] + UDP + H(+) [RHEA:50192]
